Organism: Halomonas icarae. Proteins placed by automatic annotation (unreviewed entries).

Sub-pathway: 2-oxobutanoate from L-threonine
Step 1 of 1: threonine ammonia-lyase (EC 4.3.1.19). Genes: ilvA (GRB80_11850, A0A7X4W0B9)
  L-threonine = 2-oxobutanoate + NH4(+) [RHEA:22108]

Sub-pathway: L-isoleucine from 2-oxobutanoate
Step 1 of 4: acetolactate synthase (EC 2.2.1.6). Genes: ilvN (GRB80_09870, A0A7X4VZN6), GRB80_09875 (A0A7X4W191)
  2 pyruvate + H(+) = (2S)-2-acetolactate + CO2 [RHEA:25249]
Step 2 of 4: ketol-acid reductoisomerase (NADP(+)) (EC 1.1.1.86); ketol-acid reductoisomerase [NAD(P)(+)] (EC 1.1.1.383). Genes: ilvC (GRB80_09860, A0A7X4VZJ4)
  (2R)-2,3-dihydroxy-3-methylbutanoate + NADP(+) = (2S)-2-acetolactate + NADPH + H(+) [RHEA:22068]
  (2R,3R)-2,3-dihydroxy-3-methylpentanoate + NADP(+) = (S)-2-ethyl-2-hydroxy-3-oxobutanoate + NADPH + H(+) [RHEA:13493]
Step 3 of 4: dihydroxy-acid dehydratase (EC 4.2.1.9). Genes: ilvD (GRB80_07105, A0A7X4VYL1), ilvD (GRB80_09080, A0A7X4VZ90)
  (2R)-2,3-dihydroxy-3-methylbutanoate = 3-methyl-2-oxobutanoate + H2O [RHEA:24809]
  (2R,3R)-2,3-dihydroxy-3-methylpentanoate = (S)-3-methyl-2-oxopentanoate + H2O [RHEA:27694]
Step 4 of 4: branched-chain-amino-acid transaminase (EC 2.6.1.42). Genes: GRB80_15410 (A0A7X5AN89)
  L-leucine + 2-oxoglutarate = 4-methyl-2-oxopentanoate + L-glutamate [RHEA:18321]
  L-valine + 2-oxoglutarate = 3-methyl-2-oxobutanoate + L-glutamate [RHEA:24813]
  L-isoleucine + 2-oxoglutarate = (S)-3-methyl-2-oxopentanoate + L-glutamate [RHEA:24801]
Step 4 of 4: branched-chain-amino-acid transaminase (EC 2.6.1.42). Genes: ilvE (GRB80_03930, A0A7X4VX84)
  L-isoleucine + 2-oxoglutarate = (S)-3-methyl-2-oxopentanoate + L-glutamate [RHEA:24801]
  L-leucine + 2-oxoglutarate = 4-methyl-2-oxopentanoate + L-glutamate [RHEA:18321]
  L-valine + 2-oxoglutarate = 3-methyl-2-oxobutanoate + L-glutamate [RHEA:24813]

Pathway: L-isoleucine biosynthesis (amino-acid biosynthesis) in Halomonas icarae.
